Cyanoamino acid metabolism - Pseudarthrobacter defluvii
KEGG pathway pdel00460
Organism: Pseudarthrobacter defluvii (Prokaryotes > Bacteria > Actinomycetota > Pseudarthrobacter)
The steps and any description are KEGG's general ones. This genome's genes are matched to them by orthology.
Only part of this genome's gene assignments is listed here.
Class: Metabolism > Metabolism of other amino acids

Reactions:
3-Cyano-L-alanine => gamma-Glutamyl-beta-cyanoalanine. 3-Cyano-L-alanine + L-Glutamate <=> gamma-Glutamyl-beta-cyanoalanine + H2O (R03970, EC 2.3.2.2). Catalysed by gamma-glutamyltranspeptidase / glutathione hydrolase: JCQ34_05105, ggt (JCQ34_18570).
3-Aminopropiononitrile => gamma-Glutamyl-beta-aminopropiononitrile. 3-Aminopropiononitrile + L-Glutamate <=> gamma-Glutamyl-beta-aminopropiononitrile + H2O (R03971, EC 2.3.2.2). Catalysed by gamma-glutamyltranspeptidase / glutathione hydrolase: JCQ34_05105, ggt.
Dhurrin => (S)-4-Hydroxymandelonitrile. Dhurrin + H2O <=> (S)-4-Hydroxymandelonitrile + beta-D-Glucose (R10035, EC 3.2.1.21). Catalysed by beta-glucosidase: JCQ34_17545; beta-glucosidase: JCQ34_13570, JCQ34_16300.
Glycine <=> L-Serine. 5,10-Methylenetetrahydrofolate + Glycine + H2O <=> Tetrahydrofolate + L-Serine (R00945, EC 2.1.2.1). Catalysed by glycine hydroxymethyltransferase: JCQ34_01860, JCQ34_05520, JCQ34_17635.
Prunasin => Mandelonitrile. Prunasin + H2O <=> Mandelonitrile + D-Glucose (R02558, EC 3.2.1.21). Catalysed by beta-glucosidase: JCQ34_17545; beta-glucosidase: JCQ34_13570, JCQ34_16300.
Amygdalin => Prunasin. Prunasin + D-Glucose <=> Amygdalin + H2O (R02985, EC 3.2.1.21). Catalysed by beta-glucosidase: JCQ34_17545; beta-glucosidase: JCQ34_13570, JCQ34_16300.
Lotaustralin => (2R)-2-Hydroxy-2-methylbutanenitrile. Lotaustralin + H2O <=> (2R)-2-Hydroxy-2-methylbutanenitrile + beta-D-Glucose (R10039, EC 3.2.1.21). Catalysed by beta-glucosidase: JCQ34_17545; beta-glucosidase: JCQ34_13570, JCQ34_16300.
Linamarin => Acetone cyanohydrin. Linamarin + H2O <=> Acetone cyanohydrin + beta-D-Glucose (R10040, EC 3.2.1.21). Catalysed by beta-glucosidase: JCQ34_17545; beta-glucosidase: JCQ34_13570, JCQ34_16300.
